Pathway: Mismatch repair - Pectobacterium aquaticum
KEGG pathway paqu03430
Organism: Pectobacterium aquaticum (Prokaryotes > Bacteria > Enterobacteria > Pectobacterium)
Derived from the reference map by orthology, which does not show that the pathway is active here.
Class: Genetic Information Processing > Replication and repair

Genes:
  mutS (DMB82_0015625): DNA mismatch repair protein MutS [K03555]
  mutL (DMB82_0017795): DNA mismatch repair endonuclease MutL [K03572]
  mutH (DMB82_0015940): DNA mismatch repair endonuclease MutH [K03573]
  uvrD (DMB82_0019080): DNA helicase II [K03657; EC 5.6.2.4]
  sbcB (DMB82_0009080): exodeoxyribonuclease I [K01141; EC 3.1.11.1]
  xseA (DMB82_0006255): exodeoxyribonuclease VII large subunit [K03601; EC 3.1.11.6]
  xseB (DMB82_0015195): exodeoxyribonuclease VII small subunit [K03602; EC 3.1.11.6]
  recJ (DMB82_0003905): single-stranded-DNA-specific exonuclease RecJ [K07462; EC 3.1.-.-]
  DMB82_0002155: single-stranded DNA-binding protein [K03111]
  ssb1 (DMB82_0016785): single-stranded DNA-binding protein SSB1 [K03111]
  dnaE (DMB82_0015665): DNA polymerase III subunit alpha [K02337; EC 2.7.7.7]
  dnaN (DMB82_0000010): DNA polymerase III subunit beta [K02338; EC 2.7.7.7]
  dnaX (DMB82_0014975): DNA polymerase III subunit gamma/tau [K02343; EC 2.7.7.7]
  holA (DMB82_0014565): DNA polymerase III subunit delta [K02340; EC 2.7.7.7]
  holB (DMB82_0012060): DNA polymerase III subunit delta' [K02341; EC 2.7.7.7]
  dnaQ (DMB82_0005595): DNA polymerase III subunit epsilon [K02342; EC 2.7.7.7]
  DMB82_0002540: DNA polymerase III subunit theta [K02345; EC 2.7.7.7]
  DMB82_0011760: DNA polymerase III subunit theta [K02345; EC 2.7.7.7]
  DMB82_0001900: DNA polymerase III subunit chi [K02339; EC 2.7.7.7]
  DMB82_0003735: DNA polymerase III subunit psi [K02344; EC 2.7.7.7]
  ligA (DMB82_0004425): NAD-dependent DNA ligase LigA [K01972; EC 6.5.1.2]
  ligB (DMB82_0020165): NAD-dependent DNA ligase LigB [K01972; EC 6.5.1.2]
  DMB82_0003245: Dam family site-specific DNA-(adenine-N6)-methyltransferase [K06223; EC 2.1.1.72]
  dam (DMB82_0018655): adenine-specific DNA-methyltransferase [K06223; EC 2.1.1.72]
